D-alanine biosynthesis in Neisseria wadsworthii 9715

Class: Amino-acid biosynthesis. Proteins placed by automatic annotation (unreviewed entries).

Sub-pathway: D-alanine from L-alanine
Step 1 of 1: alanine racemase (EC 5.1.1.1). Genes: alr (HMPREF9370_1587, G4CR77)
  L-alanine = D-alanine [RHEA:20249]
